L-arginine degradation via ADI pathway in Actinomyces ruminicola

Class: Amino-acid degradation. Proteins placed by automatic annotation (unreviewed entries).

Sub-pathway: carbamoyl phosphate from L-arginine
Step 1 of 2: arginine deiminase (EC 3.5.3.6). Genes: arcA (SAMN05216355_10387, A0A1H0B587)
  L-arginine + H2O = L-citrulline + NH4(+) [RHEA:19597]
